Fructose and mannose metabolism - Paenibacillus amylolyticus
KEGG pathway pamy00051
Organism: Paenibacillus amylolyticus (Prokaryotes > Bacteria > Bacilli > Paenibacillus)
Genes are placed on KEGG's reference pathway by orthology. The organism may not use every step.
Class: Metabolism > Carbohydrate metabolism

[Reactions]
- D-Fructose 6-phosphate => D-Fructose 1,6-bisphosphate. ATP + D-Fructose 6-phosphate <=> ADP + D-Fructose 1,6-bisphosphate (R00756, EC 2.7.1.11). Catalysed by 6-phosphofructokinase 1: pfkA (V6668_10405).
- D-Fructose 1,6-bisphosphate => D-Fructose 6-phosphate. D-Fructose 1,6-bisphosphate + H2O <=> D-Fructose 6-phosphate + Orthophosphate (R00762, EC 3.1.3.11). Catalysed by fructose-1,6-bisphosphatase III: V6668_16505.
- D-Glyceraldehyde 3-phosphate <=> Glycerone phosphate (R01015, EC 5.3.1.1). Catalysed by triosephosphate isomerase (TIM): tpiA (V6668_00930).
- L-Rhamnose <=> L-Rhamnulose (R02437, EC 5.3.1.14). Catalysed by L-rhamnose isomerase: rhaA (V6668_13710).
- L-Fucose <=> L-Fuculose (R03163, EC 5.3.1.25, 5.3.1.3). Catalysed by L-fucose/D-arabinose isomerase: V6668_17085.
